Organism: Sphingomonas aurantiaca. Proteins placed by automatic annotation (unreviewed entries).

Sub-pathway: acetyl-CoA from acetate
Step 1 of 2: acetate kinase (EC 2.7.2.1). Genes: ackA (C8J26_2557, A0A2T5GK60)
  acetate + ATP = acetyl phosphate + ADP [RHEA:11352]

Pathway: acetyl-CoA biosynthesis (metabolic intermediate biosynthesis) in Sphingomonas aurantiaca.
